Acetoin degradation in Sulfolobus acidocaldarius DSM 639

Class: Ketone degradation. Proteins placed by automatic annotation (unreviewed entries).

Other members. Genes: Saci_0213 (Q4JC47)
